Photosynthesis > photophosphorylation > photosystem II > PS-II complex > component PsbR
Miscanthus sinensis, MapMan bin assignment (PLAZA 5.0)

Identifier: 1.1.1.2.8
Parent bin: Photosynthesis > photophosphorylation > photosystem II > PS-II complex

Genes assigned to this bin (3):
- MisinT161400
- Misin03G015500
- Misin07G135200
